Organism: Pseudoclavibacter caeni. Proteins placed by automatic annotation (unreviewed entries).

Member: thymidylate synthase (EC 2.1.1.45). Genes: thyA (F8O02_08595, A0A7C8BMK5)
  dUMP + (6R)-5,10-methylene-5,6,7,8-tetrahydrofolate = 7,8-dihydrofolate + dTMP [RHEA:12104]

Pathway: dTTP biosynthesis (pyrimidine metabolism) in Pseudoclavibacter caeni.
